cycloartenol biosynthesis

Organism: Oryza punctata
Source: OpunctataCyc enzyme list, placed on PMN pathways by enzyme name (computationally predicted pathway/genome database)

Identifier: PWY-8028
Pathway class: Sterol Biosynthesis; Triterpenoid Biosynthesis
Linked pathways: cycloartenol -> ergosterol biosynthesis II; (3S)-2,3-epoxy-2,3-dihydrosqualene -> epoxysqualene biosynthesis
Evidence in the reference record: experimental
References: PMID 18154734

Summary (from the reference record of this pathway):
Oxidosqualene cyclases (OSCs) are among the most conserved sterol bosynthetic enzymes at the sequence level, and homologues have been detected in all species capable of sterol synthesis. There are two main types of sterols-producing OSCs based on the end product of the cyclization: EC 5.4.99.7, lanosterol synthase, which is found in animals, fungi, choanozoa, trypanosomatids, dinoflagellates, and some bacteria such as Methylococcus capsulatus; and EC 5.4.99.8, cycloartenol synthase, which is found in higher plants, red and green algae, amoebozoa, diatoms, euglenids, heterolobosea and some bacteria such as Stigmatella aurantiaca (see cycloartenol biosynthesis) [PMID 12519197, 24596261]. A rare third type is EC 5.4.99.47, parkeol synthase [PMID 21526825]. The reaction catalyzed by OSCs is remarkably complex [PMID 16754609]. The key steps in the cyclization include: 1. Positioning of squalene 2,3-epoxide in a prefolded configuration within the active site. 2. Protonation of the epoxide group by a catalytic acid. 3. Ring formation, during which cation intermediates are stabilized by cation–π interactions with aromatic residues of the active site, followed by migration of the cation out to C20. 4. Skeletal rearrangement via hydride- and methyl-shifts (largely spontaneous) as the proton migrates back to a region of high π-electron density around the B/C rings. 5. Deprotonation by basic residues to quench the final protosteryl cation; the position of the deprotonation determines the OSC product (lanosterol versus cycloartenol). It has been proposed that the ancestral sterol biosynthesis pathway produced cycloartenol as a final product, and that the evolution of the pathway beyond cycloartenol took place only as a result of the rising concentrations of oxygen in the atmosphere following the onset of photosynthesis [PMID 9383366].

Reaction steps:
1. (3S)-2,3-epoxy-2,3-dihydrosqualene => cycloartenol (EC 5.4.99.8; CYCLOARTENOL-SYNTHASE-RXN)
   enzyme: cycloartenol synthase, encoded by OPUNC08G06130, OPUNC02G02580, OPUNC02G02600

Genes (3): OPUNC08G06130, OPUNC02G02580, OPUNC02G02600
